L-proline degradation into L-glutamate in Lampropedia cohaerens

Class: Amino-acid degradation. Proteins placed by automatic annotation (unreviewed entries).

Sub-pathway: L-glutamate from L-proline
Step 2 of 2: L-glutamate gamma-semialdehyde dehydrogenase (EC 1.2.1.88); proline dehydrogenase (EC 1.5.5.2). Genes: putA (AAV94_06805, A0A0U1Q0D5)
  L-glutamate 5-semialdehyde + NAD(+) + H2O = L-glutamate + NADH + 2 H(+) [RHEA:30235]
  L-proline + a quinone = (S)-1-pyrroline-5-carboxylate + a quinol + H(+) [RHEA:23784]
